Ubiquinone biosynthesis in Humisphaera borealis M1803

Genome GCF_015169395.1 (Planctomycetota); 5 of 9 orthologous groups present.

- UbiA, 4-hydroxybenzoate polyprenyltransferase (COG0382; EC 2.5.1.39): IPV69_RS16590 (WP_206290805.1, 309 aa), IPV69_RS19270 (WP_206291349.1, 314 aa)
  an all-trans-polyprenyl diphosphate + 4-hydroxybenzoate = a 4-hydroxy-3-(all-trans-polyprenyl)benzoate + diphosphate
- UbiD, 3-polyprenyl-4-hydroxybenzoate decarboxylase catalytic subunit (COG0043; EC 4.1.1.98): IPV69_RS25740 (WP_206292598.1, 618 aa)
  a 4-hydroxy-3-(all-trans-polyprenyl)benzoate + H(+) = a 2-(all-trans-polyprenyl)phenol + CO2
- UbiX, 3-polyprenyl-4-hydroxybenzoate decarboxylase partner subunit (COG0163; EC 2.5.1.129): IPV69_RS16585 (WP_206290804.1, 200 aa)
  dimethylallyl phosphate + FMNH2 = prenylated FMNH2 + phosphate
- UbiH, 2-polyprenyl-6-methoxyphenol hydroxylase (COG0654; EC 1.14.13.240): IPV69_RS10450 (WP_206295056.1, 396 aa), IPV69_RS26180 (WP_206292684.1, 392 aa)
  a 2-(all-trans-polyprenyl)phenol + NADPH + O2 + H(+) = a 3-(all-trans-polyprenyl)benzene-1,2-diol + NADP(+) + H2O
- UbiG, 2-polyprenyl-6-hydroxyphenol methylase (COG2227; EC 2.1.1.222): IPV69_RS00425 (WP_206292935.1, 228 aa), IPV69_RS02415 (WP_206293322.1, 276 aa), IPV69_RS04595 (WP_206293741.1, 229 aa), IPV69_RS11915 (WP_206295333.1, 270 aa), IPV69_RS12975 (WP_206295539.1, 302 aa), IPV69_RS14645 (WP_206290431.1, 1160 aa), IPV69_RS16540 (WP_206290796.1, 612 aa), IPV69_RS17335 (WP_206290981.1, 316 aa), IPV69_RS19265 (WP_206291348.1, 323 aa), IPV69_RS22375 (WP_206291951.1, 398 aa)
  a 3-(all-trans-polyprenyl)benzene-1,2-diol + S-adenosyl-L-methionine = a 2-methoxy-6-(all-trans-polyprenyl)phenol + S-adenosyl-L-homocysteine + H(+)
Not found in this genome: UbiC (COG3161), AarF (COG0661), COQ7 (COG2941), COQ4 (COG5031)
